Homologous recombination - Pseudonaja textilis (eastern brown snake)
KEGG pathway ptex03440
Organism: Pseudonaja textilis (eastern brown snake) (Eukaryotes > Animals > Reptiles > Squamata)
Genes are placed on KEGG's reference pathway by orthology. The organism may not use every step.
Class: Genetic Information Processing > Replication and repair

Homologous recombination (HR) is essential for the accurate repair of DNA double-strand breaks (DSBs), potentially lethal lesions. HR takes place in the late S-G2 phase of the cell cycle and involves the generation of a single-stranded region of DNA, followed by strand invasion, formation of a Holliday junction, DNA synthesis using the intact strand as a template, branch migration and resolution. It is investigated that RecA/Rad51 family proteins play a central role. The breast cancer susceptibility protein Brca2 and the RecQ helicase BLM (Bloom syndrome mutated) are tumor suppressors that maintain genome integrity, at least in part, through HR.

## Interactions and regulation (reference wiring, genes placed by orthology)
  Key: -> activation, -| inhibition, => induced expression, =| repressed expression, --- binding, -+- dissociation, ..> indirect effect, -/- lost interaction, ... state change.
  RAD50 --- MRE11; RBBP8
  RAD50 is linked to NBN (relation type not given)
  RBBP8 --- MRE11
  BRIP1 --- TOPBP1
  BABAM1/113453438 [BABAM] --- BABAM2; BRCC3; ABRAXAS1
  BABAM1/113453438 [BABAM] is linked to UIMC1 (relation type not given)

## Genes
  BABAM2 (113433193): BRISC and BRCA1-A complex member 2 [K12173]
  RAD50 (113433730): DNA repair protein RAD50 [K10866; EC 3.6.-.-]
  RAD52 (113434306): DNA repair protein RAD52 homolog [K10873]
  ABRAXAS1 (113434880): BRCA1-A complex subunit Abraxas 1 [K20774]
  XRCC3 (113435032): DNA repair protein XRCC3 isoform X1 [K10880]
  RBBP8 (113435479): DNA endonuclease RBBP8 isoform X1 [K20773; EC 3.1.-.-]
  EME1 (113437107): crossover junction endonuclease EME1 [K10882; EC 3.1.22.-]
  RPA2 (113437447): replication protein A 32 kDa subunit [K10739]
  BRCC3 (113437822): lys-63-specific deubiquitinase BRCC36 [K11864; EC 3.4.19.-]
  TOP3A (113438846): DNA topoisomerase 3-alpha [K03165; EC 5.6.2.1]
  PALB2 (113438928): partner and localizer of BRCA2 [K10897]
  RAD51 (113439168): DNA repair protein RAD51 homolog 1 [K04482]
  RAD54B (113439907): DNA repair and recombination protein RAD54B [K10877; EC 5.6.2.-]
  NBN (113439924): nibrin isoform X1 [K10867]
  RPA3 (113440120): replication protein A 14 kDa subunit [K10740]
  MRE11 (113440449): double-strand break repair protein MRE11 [K10865]
  SEM1 (113440553): LOW QUALITY PROTEIN: 26S proteasome complex subunit SEM1 [K10881]
  RAD54L (113440666): DNA repair and recombination protein RAD54-like [K10875; EC 5.6.2.-]
  BARD1 (113441017): BRCA1-associated RING domain protein 1 isoform X1 [K10683]
  RAD51B (113441582): DNA repair protein RAD51 homolog 2 isoform X1 [K10869]
  RAD51D (113441595): DNA repair protein RAD51 homolog 4 [K10871]
  BLM (113442021): Bloom syndrome protein [K10901; EC 5.6.2.4]
  BRIP1 (113442541): Fanconi anemia group J protein [K15362; EC 5.6.2.3]
  RAD51C (113442595): RAD51-like protein 2 [K10870]
  POLD1 (113442900): DNA polymerase delta catalytic subunit [K02327; EC 2.7.7.7]
  TOP3B (113446503): DNA topoisomerase 3-beta-1 isoform X1 [K03165; EC 5.6.2.1]
  MUS81 (113446654): crossover junction endonuclease MUS81 isoform X1 [K08991; EC 3.1.22.-]
  POLD2 (113447730): DNA polymerase delta subunit 2 [K02328]
  XRCC2 (113449007): DNA repair protein XRCC2 isoform X1 [K10879]
  TOPBP1 (113449319): DNA topoisomerase 2-binding protein 1 [K10728]
  ATM (113449884): serine-protein kinase ATM isoform X1 [K04728; EC 2.7.11.1]
  RPA1 (113450011): replication protein A 70 kDa DNA-binding subunit isoform X1 [K07466]
  SSBP1 (113451732): single-stranded DNA-binding protein, mitochondrial [K03111]
  POLD3 (113453011): DNA polymerase delta subunit 3 [K03504]
  BABAM1 (113453437): BRISC and BRCA1-A complex member 1-like [K20776]
  113453438: BRISC and BRCA1-A complex member 1-like [K20776]
  POLD4 (113453504): LOW QUALITY PROTEIN: DNA polymerase delta subunit 4 [K03505]
  SYCP3 (113454605): synaptonemal complex protein 3 [K19528]
  UIMC1 (113455191): BRCA1-A complex subunit RAP80 isoform X1 [K20775]
